Receptor: PROCR
Organism: Gallus gallus

Ligands in cell-cell communication lists:
IL8L1: listed by ConnectomeDB2025; inferred from the human pair; PMID 9395524
PROC: listed by ConnectomeDB2025; inferred from the human pair; PMID 11099506, 7929370